Transport, Inner Membrane in Mycobacterium vaccae 95051
Subsystem of EMBL GEMs Mycobacterium vaccae 95051, a genome-scale metabolic model of Mycobacterium vaccae 95051. It holds 108 reactions and 79 genes.
The model file names no subsystems; reactions are grouped by the subsystem or pathway that their identifiers have in BiGG, VMH, KEGG or MetaCyc, so a group may be only a fragment of its pathway.

reaction | equation | compartment | EC | gene rule | PMID
12DGR120tipp: 1,2 diacylglycerol transport via flipping (periplasm to cytoplasm, n-C12:0) | 1,2-Diacyl-sn-glycerol (didodecanoyl, n-C12:0) [periplasm] -> 1,2-Diacyl-sn-glycerol (didodecanoyl, n-C12:0) [cytosol] | several | - | - | -
12DGR161tipp: 1,2 diacylglycerol transport via flipping (periplasm to cytoplasm, n-C16:1) | 1,2-Diacyl-sn-glycerol (dihexadec-9-enoyl, n-C16:1) [periplasm] -> 1,2-Diacyl-sn-glycerol (dihexadec-9-enoyl, n-C16:1) [cytosol] | several | - | - | -
12DGR180tipp: 1,2 diacylglycerol transport via flipping (periplasm to cytoplasm, n-C18:0) | 1,2-Diacyl-sn-glycerol (dioctadecanoyl, n-C18:0) [periplasm] -> 1,2-Diacyl-sn-glycerol (dioctadecanoyl, n-C18:0) [cytosol] | several | - | - | -
12DGR181tipp: 1,2 diacylglycerol transport via flipping (periplasm to cytoplasm, n-C18:1) | 1,2-Diacyl-sn-glycerol (dioctadec-11-enoyl, n-C18:1) [periplasm] -> 1,2-Diacyl-sn-glycerol (dioctadec-11-enoyl, n-C18:1) [cytosol] | several | - | - | -
2AGPA141tipp: 2-Acyl-sn-glycero-3-phosphatidate (n-C14:1) transporter via facilitated diffusion (periplasm) | 2-tetradec-7-enoyl-sn-glycerol 3-phosphate [periplasm] -> 2-tetradec-7-enoyl-sn-glycerol 3-phosphate [cytosol] | several | - | - | -
2AGPE120tipp: 2-Acyl-sn-glycero-3-phosphoethanolamine (n-C12:0) transporter via facilitated diffusion (periplasm) | 2-Acyl-sn-glycero-3-phosphoethanolamine (n-C12:0) [periplasm] -> 2-Acyl-sn-glycero-3-phosphoethanolamine (n-C12:0) [cytosol] | several | - | - | -
2AGPE140tipp: 2-Acyl-sn-glycero-3-phosphoethanolamine (n-C14:0) transporter via facilitated diffusion (periplasm) | 2-Acyl-sn-glycero-3-phosphoethanolamine (n-C14:0) [periplasm] -> 2-Acyl-sn-glycero-3-phosphoethanolamine (n-C14:0) [cytosol] | several | - | - | -
2AGPE141tipp: 2-Acyl-sn-glycero-3-phosphoethanolamine (n-C14:1) transporter via facilitated diffusion (periplasm) | 2-Acyl-sn-glycero-3-phosphoethanolamine (n-C14:1) [periplasm] -> 2-Acyl-sn-glycero-3-phosphoethanolamine (n-C14:1) [cytosol] | several | - | - | -
2AGPE160tipp: 2-Acyl-sn-glycero-3-phosphoethanolamine (n-C16:0) transporter via facilitated diffusion (periplasm) | 2-Acyl-sn-glycero-3-phosphoethanolamine (n-C16:0) [periplasm] -> 2-Acyl-sn-glycero-3-phosphoethanolamine (n-C16:0) [cytosol] | several | - | - | -
2AGPE161tipp: 2-Acyl-sn-glycero-3-phosphoethanolamine (n-C16:1) transporter via facilitated diffusion (periplasm) | 2-Acyl-sn-glycero-3-phosphoethanolamine (n-C16:1) [periplasm] -> 2-Acyl-sn-glycero-3-phosphoethanolamine (n-C16:1) [cytosol] | several | - | - | -
2AGPE180tipp: 2-Acyl-sn-glycero-3-phosphoethanolamine (n-C18:0) transporter via facilitated diffusion (periplasm) | 2-Acyl-sn-glycero-3-phosphoethanolamine (n-C18:0) [periplasm] -> 2-Acyl-sn-glycero-3-phosphoethanolamine (n-C18:0) [cytosol] | several | - | - | -
2AGPE181tipp: 2-Acyl-sn-glycero-3-phosphoethanolamine (n-C18:1) transporter via facilitated diffusion (periplasm) | 2-Acyl-sn-glycero-3-phosphoethanolamine (n-C18:1) [periplasm] -> 2-Acyl-sn-glycero-3-phosphoethanolamine (n-C18:1) [cytosol] | several | - | - | -
2AGPG141tipp: 2-Acyl-sn-glycero-3-phosphoglycerol (n-C14:1) transporter via facilitated diffusion (periplasm) | 2-Acyl-sn-glycero-3-phosphoglycerol (n-C14:1) [periplasm] -> 2-Acyl-sn-glycero-3-phosphoglycerol (n-C14:1) [cytosol] | several | - | - | -
2AGPG161tipp: 2-Acyl-sn-glycero-3-phosphoglycerol (n-C16:1) transporter via facilitated diffusion (periplasm) | 2-Acyl-sn-glycero-3-phosphoglycerol (n-C16:1) [periplasm] -> 2-Acyl-sn-glycero-3-phosphoglycerol (n-C16:1) [cytosol] | several | - | - | -
3OXOADPt_pp: 3OXOADPt LPAREN pp RPAREN | H+ [periplasm] + 3-Oxoadipate [periplasm] <-> H+ [cytosol] + 3-Oxoadipate [cytosol] | several | - | WP_003929836.1 | -
4HOXPACt2pp: 4 hydroxyphenylacetate transport in via proton symport periplasm | H+ [periplasm] + 4-Hydroxyphenylacetate [periplasm] -> H+ [cytosol] + 4-Hydroxyphenylacetate [cytosol] | several | - | WP_040539725.1 | -
5DGLCNt2rpp: 5-Dehydro-D-gluconate transport via proton symport, reversible (periplasm) | 5-Dehydro-D-gluconate [periplasm] + H+ [periplasm] <-> 5-Dehydro-D-gluconate [cytosol] + H+ [cytosol] | several | - | WP_003931580.1 | -
ACt2rpp: Acetate reversible transport via proton symport (periplasm) | Acetate [periplasm] + H+ [periplasm] <-> Acetate [cytosol] + H+ [cytosol] | several | - | WP_003931166.1 | -
ACt4pp: Na+/Acetate symport (periplasm) | Acetate [periplasm] + Sodium [periplasm] <-> Acetate [cytosol] + Sodium [cytosol] | several | - | WP_003931164.1 or WP_003931166.1 | -
AKGt2rpp: 2-oxoglutarate reversible transport via symport (periplasm) | 2-Oxoglutarate [periplasm] + H+ [periplasm] <-> 2-Oxoglutarate [cytosol] + H+ [cytosol] | several | - | WP_003929836.1 | -
ALAALAabcpp: D-alanyl-D-alanine (DalaDala) transport via ABC system (periplasm) | ATP [cytosol] + H2O [cytosol] + D-Alanyl-D-alanine [periplasm] -> ADP [cytosol] + D-Alanyl-D-alanine [cytosol] + H+ [cytosol] + Phosphate [cytosol] | several | - | (WP_003932163.1 and WP_003932559.1 and WP_003932562.1 and WP_003932786.1 and WP_003933272.1) or (WP_003932562.1 and WP_003932786.1 and WP_003933007.1 and WP_003933272.1 and WP_040542992.1) | -
ALLTNt2rpp: Allantoin transport in via proton symport (periplasm) | Allantoin [periplasm] + H+ [periplasm] <-> Allantoin [cytosol] + H+ [cytosol] | several | - | WP_003931865.1 | -
ASO3t4pp: Arsenite transporter via sodium antiport (periplasm) | Arsenite [cytosol] + Sodium [periplasm] -> Sodium [cytosol] + Arsenite [periplasm] | several | - | WP_040542486.1 | -
ASPt2pp: L-aspartate transport in via proton symport (periplasm) | L-Aspartate [periplasm] + H+ [periplasm] -> L-Aspartate [cytosol] + H+ [cytosol] | several | - | WP_060941722.1 | -
BUTSO3abcpp: Butanesulfonate transport via ABC system (periplasm) | ATP [cytosol] + H2O [cytosol] + Butanesulfonate [periplasm] -> ADP [cytosol] + Butanesulfonate [cytosol] + H+ [cytosol] + Phosphate [cytosol] | several | - | (WP_003930336.1 and WP_003930760.1 and WP_003930761.1) or (WP_003930760.1 and WP_003930761.1 and WP_003930762.1) or (WP_003932573.1 and WP_003933483.1 and WP_003933484.1) or (WP_003932573.1 and WP_003933484.1 and WP_040541160.1) or (WP_003932573.1 and WP_003933484.1 and WP_040541395.1) | -
BUTt2rpp: Butyrate transport via proton symport, reversible (periplasm) | Butyrate (n-C4:0) [periplasm] + H+ [periplasm] <-> Butyrate (n-C4:0) [cytosol] + H+ [cytosol] | several | - | WP_003931166.1 | -
BUTt4pp: Butyrate transport via sodium symport (periplasm) | Butyrate (n-C4:0) [periplasm] + Sodium [periplasm] -> Butyrate (n-C4:0) [cytosol] + Sodium [cytosol] | several | - | WP_003931166.1 | -
CA2abcpp: Calcium transport via ABC system (periplasm) | ATP [cytosol] + H2O [cytosol] + Calcium [periplasm] -> ADP [cytosol] + Calcium [cytosol] + H+ [cytosol] + Phosphate [cytosol] | several | 3.6.3.8 | WP_003929669.1 or WP_040542577.1 | -
CGLYabcpp: L-Cysteinylglycine (Cys-Gly) transport via ABC system (periplasm) | ATP [cytosol] + H2O [cytosol] + Cys-Gly [periplasm] -> ADP [cytosol] + Cys-Gly [cytosol] + H+ [cytosol] + Phosphate [cytosol] | several | - | (WP_003932163.1 and WP_003932559.1 and WP_003932562.1 and WP_003932786.1 and WP_003933272.1) or (WP_003932562.1 and WP_003932786.1 and WP_003933007.1 and WP_003933272.1 and WP_040542992.1) | -
CHLabcpp: Choline transport via ABC system (periplasm) | ATP [cytosol] + H2O [cytosol] + Choline [periplasm] -> ADP [cytosol] + Choline [cytosol] + H+ [cytosol] + Phosphate [cytosol] | several | - | WP_003933498.1 and WP_003933499.1 and WP_040543052.1 | -
CRNabcpp: L-carnitine transport via ABC system (periplasm) | ATP [cytosol] + H2O [cytosol] + L-Carnitine [periplasm] -> ADP [cytosol] + L-Carnitine [cytosol] + H+ [cytosol] + Phosphate [cytosol] | several | - | WP_003933498.1 and WP_003933499.1 and WP_040543052.1 | -
CRNt2rpp: L-carnitine outward transport (H+ antiport) | L-Carnitine [periplasm] + H+ [periplasm] <-> L-Carnitine [cytosol] + H+ [cytosol] | several | - | WP_003931497.1 | -
CRNDt2rpp: D-carnitine outward transport (H+ antiport) | D-Carnitine [periplasm] + H+ [periplasm] <-> D-Carnitine [cytosol] + H+ [cytosol] | several | - | WP_003931497.1 | -
CTBTabcpp: Crotonobetaine transport via ABC system (periplasm) | ATP [cytosol] + H2O [cytosol] + Crotonobetaine [periplasm] -> ADP [cytosol] + Crotonobetaine [cytosol] + H+ [cytosol] + Phosphate [cytosol] | several | - | - | -
CTBTt2rpp: Cronobetaine outward transport (H+ antiport) | Crotonobetaine [periplasm] + H+ [periplasm] <-> Crotonobetaine [cytosol] + H+ [cytosol] | several | - | WP_003931497.1 | -
DARBt3ipp: D-arabinose transport via proton antiport (periplasm) | H+ [periplasm] + D Arabinose [cytosol] -> H+ [cytosol] + D Arabinose [periplasm] | several | - | WP_003933765.1 | -
D_LACt2pp: D-lactate transport via proton symport (periplasm) | H+ [periplasm] + D-Lactate [periplasm] <-> H+ [cytosol] + D-Lactate [cytosol] | several | - | WP_003931603.1 | -
ETHSO3abcpp: Ethanesulfonate transport via ABC system (periplasm) | ATP [cytosol] + H2O [cytosol] + Ethanesulfonate [periplasm] -> ADP [cytosol] + Ethanesulfonate [cytosol] + H+ [cytosol] + Phosphate [cytosol] | several | - | (WP_003928501.1 and WP_003928503.1 and WP_003930760.1) or (WP_003932573.1 and WP_003933483.1 and WP_003933484.1) or (WP_003932573.1 and WP_003933484.1 and WP_040541160.1) or (WP_003932573.1 and WP_003933484.1 and WP_040541395.1) or (WP_003932574.1 and WP_003933483.1 and WP_040543072.1) | -
FACOAL40It2pp: Fatty-acid--CoA ligase (isobutanoate transport via vectoral Co-A coupling) | ATP [cytosol] + CoA [cytosol] + H+ [periplasm] + Isobutyrate [periplasm] -> AMP [cytosol] + H+ [cytosol] + Diphosphate [cytosol] + Isobutyryl-CoA [cytosol] | several | - | WP_003930242.1 | -
FACOAL40t2pp: Fatty-acid--CoA ligase (butanoate transport via vectoral Co-A coupling) | ATP [cytosol] + CoA [cytosol] + Butyrate (n-C4:0) [periplasm] + H+ [periplasm] -> AMP [cytosol] + Butanoyl-CoA [cytosol] + H+ [cytosol] + Diphosphate [cytosol] | several | - | WP_003930242.1 | -
FE2Gabcpp: Iron (II) transport via ABC system (GTP) (periplasm) | GTP [cytosol] + H2O [cytosol] + Fe2+ [periplasm] -> Fe2+ [cytosol] + GDP [cytosol] + H+ [cytosol] + Phosphate [cytosol] | several | - | WP_003928428.1 | -
FE3Gabcpp: Iron (III) transport via ABC system (GTP) (periplasm) | GTP [cytosol] + H2O [cytosol] + Fe3+ [periplasm] -> Fe3+ [cytosol] + GDP [cytosol] + H+ [cytosol] + Phosphate [cytosol] | several | - | WP_003928428.1 | -
FEENTER2tpp: Enterochelin transport2 via ABC system periplasm | ATP [cytosol] + Enterochelin [cytosol] + H2O [cytosol] -> ADP [cytosol] + H+ [cytosol] + Phosphate [cytosol] + Enterochelin [periplasm] | several | - | WP_003930183.1 | -
FEENTERtpp: Enterochelin transport (secretion) | Enterochelin [cytosol] + H+ [periplasm] -> H+ [cytosol] + Enterochelin [periplasm] | several | - | WP_081529001.1 | -
FOAMtrpp: Formamide transport | Formamide [cytosol] <-> Formamide [periplasm] | several | - | - | -
GALabcpp: D-galactose transport via ABC system (periplasm) | ATP [cytosol] + H2O [cytosol] + D-Galactose [periplasm] -> ADP [cytosol] + D-Galactose [cytosol] + H+ [cytosol] + Phosphate [cytosol] | several | 3.6.3.17 | (WP_003928574.1 and WP_003928575.1 and WP_003928576.1 and WP_040540006.1) or (WP_003928575.1 and WP_003928576.1 and WP_003930630.1 and WP_040540006.1) | -
GALt2pp: D-galactose transport in via proton symport (periplasm) | D-Galactose [periplasm] + H+ [periplasm] -> D-Galactose [cytosol] + H+ [cytosol] | several | - | WP_003931934.1 | -
GLCNt2rpp: D-gluconate transport via proton symport, reversible (periplasm) | D-Gluconate [periplasm] + H+ [periplasm] <-> D-Gluconate [cytosol] + H+ [cytosol] | several | - | WP_003931580.1 | -
GLCt2pp: D-glucose transport in via proton symport (periplasm) | D-Glucose [periplasm] + H+ [periplasm] -> D-Glucose [cytosol] + H+ [cytosol] | several | - | WP_003931934.1 or WP_060941599.1 | -
GLCURt2rpp: D-glucuronate transport via proton symport, reversible (periplasm) | D-Glucuronate [periplasm] + H+ [periplasm] <-> D-Glucuronate [cytosol] + H+ [cytosol] | several | - | WP_040542318.1 | -
GLUt2rpp: L-glutamate transport via proton symport, reversible (periplasm) | L-Glutamate [periplasm] + H+ [periplasm] <-> L-Glutamate [cytosol] + H+ [cytosol] | several | - | WP_060941722.1 | -
GLYBabcpp: Glycine betaine transport via ABC system (periplasm) | ATP [cytosol] + H2O [cytosol] + Glycine betaine [periplasm] -> ADP [cytosol] + Glycine betaine [cytosol] + H+ [cytosol] + Phosphate [cytosol] | several | - | WP_003933498.1 and WP_003933499.1 and WP_040543052.1 | -
GLYBt2pp: Glycine betaine transport via proton symport (periplasm) | Glycine betaine [periplasm] + H+ [periplasm] -> Glycine betaine [cytosol] + H+ [cytosol] | several | - | WP_003931497.1 | -
GLYCLTt2rpp: Glycolate transport via proton symport, reversible (periplasm) | Glycolate [periplasm] + H+ [periplasm] <-> Glycolate [cytosol] + H+ [cytosol] | several | - | WP_003931603.1 | -
GLYCLTt4pp: Glycolate transport via sodium symport (periplasm) | Glycolate [periplasm] + Sodium [periplasm] -> Glycolate [cytosol] + Sodium [cytosol] | several | - | WP_003931164.1 | -
GLYCtpp: Glycerol transport via channel (periplasm) | Glycerol [cytosol] <-> Glycerol [periplasm] | several | - | none (spontaneous) | -
GTHRDabcpp: Reduced glutathione via ABC system (periplasm) | ATP [cytosol] + H2O [cytosol] + Reduced glutathione [periplasm] -> ADP [cytosol] + Reduced glutathione [cytosol] + H+ [cytosol] + Phosphate [cytosol] | several | - | WP_003932562.1 and WP_003932563.1 and WP_003933272.1 and WP_003933273.1 | -
H2Otpp: H2O transport via diffusion (periplasm) | H2O [periplasm] <-> H2O [cytosol] | several | - | WP_003928599.1 (can also be spontaneous) | -
HEXt2rpp: Hexanoate transport via proton symport, reversible (periplasm) | H+ [periplasm] + Hexanoate (n-C6:0) [periplasm] <-> H+ [cytosol] + Hexanoate (n-C6:0) [cytosol] | several | - | - | -
HISabcpp: L-histidine transport via ABC system (periplasm) | ATP [cytosol] + H2O [cytosol] + L-Histidine [periplasm] -> ADP [cytosol] + H+ [cytosol] + L-Histidine [cytosol] + Phosphate [cytosol] | several | 3.6.3.21 | WP_003931904.1 and WP_081529025.1 | -
HISt2rpp: L-histidine reversible transport via proton symport (periplasm) | H+ [periplasm] + L-Histidine [periplasm] <-> H+ [cytosol] + L-Histidine [cytosol] | several | - | - | -
ILEabcpp: L-isoleucine transport via ABC system (periplasm) | ATP [cytosol] + H2O [cytosol] + L-Isoleucine [periplasm] -> ADP [cytosol] + H+ [cytosol] + L-Isoleucine [cytosol] + Phosphate [cytosol] | several | - | WP_003931917.1 and WP_003931918.1 and WP_003933347.1 and WP_040542162.1 and WP_040542165.1 | -
ISETACabcpp: Isethionate transport via ABC system (periplasm) | ATP [cytosol] + H2O [cytosol] + Isethionic acid [periplasm] -> ADP [cytosol] + H+ [cytosol] + Isethionic acid [cytosol] + Phosphate [cytosol] | several | - | (WP_003928501.1 and WP_003928503.1 and WP_003930760.1) or (WP_003930336.1 and WP_003930760.1 and WP_003930761.1) or (WP_003930760.1 and WP_003930761.1 and WP_003930762.1) or (WP_003932573.1 and WP_003933483.1 and WP_003933484.1) or (WP_003932573.1 and WP_003933484.1 and WP_040541160.1) or (WP_003932573.1 and WP_003933484.1 and WP_040541395.1) or (WP_003932574.1 and WP_003933483.1 and WP_040543072.1) | -
LEUabcpp: L-leucine transport via ABC system (periplasm) | ATP [cytosol] + H2O [cytosol] + L-Leucine [periplasm] -> ADP [cytosol] + H+ [cytosol] + L-Leucine [cytosol] + Phosphate [cytosol] | several | - | WP_003931917.1 and WP_003931918.1 and WP_003933347.1 and WP_040542162.1 and WP_040542165.1 | -
L_LACt2rpp: L-lactate reversible transport via proton symport (periplasm) | H+ [periplasm] + L-Lactate [periplasm] <-> H+ [cytosol] + L-Lactate [cytosol] | several | - | WP_003931603.1 | -
MNt2pp: Manganese (Mn+2) transport in via proton symport (periplasm) | H+ [periplasm] + Mn2+ [periplasm] -> H+ [cytosol] + Mn2+ [cytosol] | several | - | WP_040541103.1 or (WP_003929868.1 and WP_003929869.1 and WP_003929870.1) | -
PA120abcpp: Phosphatidate transport via ABC system (n-C12:0, periplasm) | ATP [cytosol] + H2O [cytosol] + 1,2-didodecanoyl-sn-glycerol 3-phosphate [cytosol] -> ADP [cytosol] + H+ [cytosol] + Phosphate [cytosol] + 1,2-didodecanoyl-sn-glycerol 3-phosphate [periplasm] | several | - | WP_040541078.1 or WP_040541556.1 | -
PA141abcpp: Phosphatidate transport via ABC system (n-C14:1, periplasm) | ATP [cytosol] + H2O [cytosol] + 1,2-ditetradec-7-enoyl-sn-glycerol 3-phosphate [cytosol] -> ADP [cytosol] + H+ [cytosol] + Phosphate [cytosol] + 1,2-ditetradec-7-enoyl-sn-glycerol 3-phosphate [periplasm] | several | - | WP_040541078.1 or WP_040541556.1 | -
PA161abcpp: Phosphatidate transport via ABC system (n-C16:1, periplasm) | ATP [cytosol] + H2O [cytosol] + 1,2-dihexadec-9-enoyl-sn-glycerol 3-phosphate [cytosol] -> ADP [cytosol] + H+ [cytosol] + Phosphate [cytosol] + 1,2-dihexadec-9-enoyl-sn-glycerol 3-phosphate [periplasm] | several | - | WP_040541078.1 or WP_040541556.1 | -
PA181abcpp: Phosphatidate transport via ABC system (n-C18:1, periplasm) | ATP [cytosol] + H2O [cytosol] + 1,2-dioctadec-11-enoyl-sn-glycerol 3-phosphate [cytosol] -> ADP [cytosol] + H+ [cytosol] + Phosphate [cytosol] + 1,2-dioctadec-11-enoyl-sn-glycerol 3-phosphate [periplasm] | several | - | WP_040541078.1 or WP_040541556.1 | -
PE120abcpp: Phosphatidylethanolamine transport via ABC system (n-C12:0, periplasm) | ATP [cytosol] + H2O [cytosol] + Phosphatidylethanolamine (didodecanoyl, n-C12:0) [cytosol] -> ADP [cytosol] + H+ [cytosol] + Phosphate [cytosol] + Phosphatidylethanolamine (didodecanoyl, n-C12:0) [periplasm] | several | - | WP_003930182.1 or WP_040541078.1 or WP_040541556.1 | -
PE140abcpp: Phosphatidylethanolamine transport via ABC system (n-C14:0, periplasm) | ATP [cytosol] + H2O [cytosol] + Phosphatidylethanolamine (ditetradecanoyl, n-C14:0) [cytosol] -> ADP [cytosol] + H+ [cytosol] + Phosphate [cytosol] + Phosphatidylethanolamine (ditetradecanoyl, n-C14:0) [periplasm] | several | - | WP_040541078.1 or WP_040541556.1 | -
PE141abcpp: Phosphatidylethanolamine transport via ABC system (n-C14:1, periplasm) | ATP [cytosol] + H2O [cytosol] + Phosphatidylethanolamine (ditetradec-7-enoyl, n-C14:1) [cytosol] -> ADP [cytosol] + H+ [cytosol] + Phosphate [cytosol] + Phosphatidylethanolamine (ditetradec-7-enoyl, n-C14:1) [periplasm] | several | - | WP_040541078.1 or WP_040541556.1 | -
PE160abcpp: Phosphatidylethanolamine transport via ABC system (n-C16:0, periplasm) | ATP [cytosol] + H2O [cytosol] + Phosphatidylethanolamine (dihexadecanoyl, n-C16:0) [cytosol] -> ADP [cytosol] + H+ [cytosol] + Phosphate [cytosol] + Phosphatidylethanolamine (dihexadecanoyl, n-C16:0) [periplasm] | several | - | WP_003930182.1 or WP_040541078.1 or WP_040541556.1 | -
PE161abcpp: Phosphatidylethanolamine transport via ABC system (n-C16:1, periplasm) | ATP [cytosol] + H2O [cytosol] + Phosphatidylethanolamine (dihexadec-9enoyl, n-C16:1) [cytosol] -> ADP [cytosol] + H+ [cytosol] + Phosphate [cytosol] + Phosphatidylethanolamine (dihexadec-9enoyl, n-C16:1) [periplasm] | several | - | WP_003930182.1 or WP_040541078.1 or WP_040541556.1 | -
PE180abcpp: Phosphatidylethanolamine transport via ABC system (n-C18:0, periplasm) | ATP [cytosol] + H2O [cytosol] + Phosphatidylethanolamine (dioctadecanoyl, n-C18:0) [cytosol] -> ADP [cytosol] + H+ [cytosol] + Phosphate [cytosol] + Phosphatidylethanolamine (dioctadecanoyl, n-C18:0) [periplasm] | several | - | WP_003930182.1 or WP_040541078.1 or WP_040541556.1 | -
PE181abcpp: Phosphatidylethanolamine transport via ABC system (n-C18:1, periplasm) | ATP [cytosol] + H2O [cytosol] + Phosphatidylethanolamine (dioctadec-11-enoyl, n-C18:1) [cytosol] -> ADP [cytosol] + H+ [cytosol] + Phosphate [cytosol] + Phosphatidylethanolamine (dioctadec-11-enoyl, n-C18:1) [periplasm] | several | - | WP_003930182.1 or WP_040541078.1 or WP_040541556.1 | -
PG120abcpp: Phosphatidylglycerol transport via ABC system (n-C12:0, periplasm) | ATP [cytosol] + H2O [cytosol] + Phosphatidylglycerol (didodecanoyl, n-C12:0) [cytosol] -> ADP [cytosol] + H+ [cytosol] + Phosphate [cytosol] + Phosphatidylglycerol (didodecanoyl, n-C12:0) [periplasm] | several | - | WP_040541078.1 or WP_040541556.1 | -
PG141abcpp: Phosphatidylglycerol transport via ABC system (n-C14:1, periplasm) | ATP [cytosol] + H2O [cytosol] + Phosphatidylglycerol (ditetradec-7-enoyl, n-C14:1) [cytosol] -> ADP [cytosol] + H+ [cytosol] + Phosphate [cytosol] + Phosphatidylglycerol (ditetradec-7-enoyl, n-C14:1) [periplasm] | several | - | WP_040541078.1 or WP_040541556.1 | -
PG160abcpp: Phosphatidylglycerol transport via ABC system (n-C16:0, periplasm) | ATP [cytosol] + H2O [cytosol] + Phosphatidylglycerol (dihexadecanoyl, n-C16:0) [cytosol] -> ADP [cytosol] + H+ [cytosol] + Phosphate [cytosol] + Phosphatidylglycerol (dihexadecanoyl, n-C16:0) [periplasm] | several | - | WP_040541078.1 or WP_040541556.1 | -
PG161abcpp: Phosphatidylglycerol transport via ABC system (n-C16:1, periplasm) | ATP [cytosol] + H2O [cytosol] + Phosphatidylglycerol (dihexadec-9-enoyl, n-C16:1) [cytosol] -> ADP [cytosol] + H+ [cytosol] + Phosphate [cytosol] + Phosphatidylglycerol (dihexadec-9-enoyl, n-C16:1) [periplasm] | several | - | WP_040541078.1 or WP_040541556.1 | -
PG180abcpp: Phosphatidylglycerol transport via ABC system (n-C18:0, periplasm) | ATP [cytosol] + H2O [cytosol] + Phosphatidylglycerol (dioctadecanoyl, n-C18:0) [cytosol] -> ADP [cytosol] + H+ [cytosol] + Phosphate [cytosol] + Phosphatidylglycerol (dioctadecanoyl, n-C18:0) [periplasm] | several | - | WP_040541078.1 or WP_040541556.1 | -
PG181abcpp: Phosphatidylglycerol transport via ABC system (n-C18:1, periplasm) | ATP [cytosol] + H2O [cytosol] + Phosphatidylglycerol (dioctadec-11-enoyl, n-C18:1) [cytosol] -> ADP [cytosol] + H+ [cytosol] + Phosphate [cytosol] + Phosphatidylglycerol (dioctadec-11-enoyl, n-C18:1) [periplasm] | several | - | WP_040541078.1 or WP_040541556.1 | -
PGP160abcpp: Phosphatidylglycerophosphate transport via ABC system (n-C16:0, periplasm) | ATP [cytosol] + H2O [cytosol] + Phosphatidylglycerophosphate (dihexadecanoyl, n-C16:0) [cytosol] -> ADP [cytosol] + H+ [cytosol] + Phosphate [cytosol] + Phosphatidylglycerophosphate (dihexadecanoyl, n-C16:0) [periplasm] | several | - | WP_003930182.1 or WP_040541078.1 or WP_040541556.1 | -
PHEMEabcpp: Protoheme transport via ABC system (periplasm) | ATP [cytosol] + H2O [cytosol] + Protoheme [cytosol] -> ADP [cytosol] + H+ [cytosol] + Phosphate [cytosol] + Protoheme [periplasm] | several | 3.6.3.41 | - | -
PIt7ipp: Phosphate transport in via three Na+ symporter (periplasm) | 3 Sodium [periplasm] + Phosphate [periplasm] -> 3 Sodium [cytosol] + Phosphate [cytosol] | several | - | - | -
PROabcpp: L-proline transport via ABC system (periplasm) | ATP [cytosol] + H2O [cytosol] + L-Proline [periplasm] -> ADP [cytosol] + H+ [cytosol] + Phosphate [cytosol] + L-Proline [cytosol] | several | - | WP_003933498.1 and WP_003933499.1 and WP_040543052.1 | -
PROt2rpp: L-proline reversible transport via proton symport (periplasm) | H+ [periplasm] + L-Proline [periplasm] <-> H+ [cytosol] + L-Proline [cytosol] | several | - | WP_003931497.1 | -
PROGLYabcpp: L-Prolinylglycine (Pro-Gly) transport via ABC system (periplasm) | ATP [cytosol] + H2O [cytosol] + L-Prolinylglycine [periplasm] -> ADP [cytosol] + H+ [cytosol] + Phosphate [cytosol] + L-Prolinylglycine [cytosol] | several | - | (WP_003932163.1 and WP_003932559.1 and WP_003932562.1 and WP_003932786.1 and WP_003933272.1) or (WP_003932562.1 and WP_003932786.1 and WP_003933007.1 and WP_003933272.1 and WP_040542992.1) | -
PTRCabcpp: Putrescine transport via ABC system (periplasm) | ATP [cytosol] + H2O [cytosol] + Putrescine [periplasm] -> ADP [cytosol] + H+ [cytosol] + Phosphate [cytosol] + Putrescine [cytosol] | several | 3.6.3.31 | WP_003932605.1 or (WP_003932605.1 and WP_003932607.1 and WP_003932625.1 and WP_003932626.1) | -
PTRCt2pp: Putrescine transport in via proton symport | H+ [periplasm] + Putrescine [periplasm] -> H+ [cytosol] + Putrescine [cytosol] | several | - | WP_003928442.1 or WP_003932494.1 or WP_040540495.1 | -
PYRt2rpp: Pyruvate reversible transport via proton symport (periplasm) | H+ [periplasm] + Pyruvate [periplasm] <-> H+ [cytosol] + Pyruvate [cytosol] | several | - | WP_003931166.1 | -
PYRt4pp: Pyruvate transport via sodium symport | Sodium [periplasm] + Pyruvate [periplasm] -> Sodium [cytosol] + Pyruvate [cytosol] | several | - | WP_003931166.1 | -
RIBabcpp: D-ribose transport via ABC system (periplasm) | ATP [cytosol] + H2O [cytosol] + D-Ribose [periplasm] -> ADP [cytosol] + H+ [cytosol] + Phosphate [cytosol] + D-Ribose [cytosol] | several | 3.6.3.17 | WP_003929084.1 or (WP_003928574.1 and WP_003928575.1 and WP_040540006.1) or (WP_003928574.1 and WP_003928575.1 and WP_003928576.1 and WP_040540006.1) or (WP_003928575.1 and WP_003928576.1 and WP_003930630.1 and WP_040540006.1) | -
SALCHS4abcpp: Salmochelin S4 transport via ABC system periplasm | ATP [cytosol] + H2O [cytosol] + Salmochelin-S4 [cytosol] -> ADP [cytosol] + H+ [cytosol] + Phosphate [cytosol] + Salmochelin-S4 [periplasm] | several | - | WP_003930183.1 | -
SKMt2pp: Shikimate transport in via proton symport (periplasm) | H+ [periplasm] + Shikimate [periplasm] -> H+ [cytosol] + Shikimate [cytosol] | several | - | WP_003930085.1 | -
SULFACabcpp: Sulfoacetate transport via ABC system (periplasm) | ATP [cytosol] + H2O [cytosol] + Sulfoacetate [periplasm] -> ADP [cytosol] + H+ [cytosol] + Phosphate [cytosol] + Sulfoacetate [cytosol] | several | - | (WP_003932573.1 and WP_003933483.1 and WP_003933484.1) or (WP_003932573.1 and WP_003933484.1 and WP_040541160.1) or (WP_003932573.1 and WP_003933484.1 and WP_040541395.1) | -
URAt2pp: Uracil transport in via proton symport (periplasm) | H+ [periplasm] + Uracil [periplasm] -> H+ [cytosol] + Uracil [cytosol] | several | - | WP_040542832.1 | -
UREAtpp: Urea transport via facilitate diffusion (periplasm) | Urea [periplasm] <-> Urea [cytosol] | several | - | - | -
VALabcpp: L-valine transport via ABC system (periplasm) | ATP [cytosol] + H2O [cytosol] + L-Valine [periplasm] -> ADP [cytosol] + H+ [cytosol] + Phosphate [cytosol] + L-Valine [cytosol] | several | - | WP_003931917.1 and WP_003931918.1 and WP_003933347.1 and WP_040542162.1 and WP_040542165.1 | -
ARGabcpp: L-arginine transport via ABC system (periplasm) | ATP [cytosol] + H2O [cytosol] + L-Arginine [periplasm] -> ADP [cytosol] + L-Arginine [cytosol] + H+ [cytosol] + Phosphate [cytosol] | several | 3.6.3.21 | WP_003931904.1 and WP_081529025.1 | -
ARGt3pp: L-arginine transport out via proton antiport (cytoplasm to periplasm) | L-Arginine [cytosol] + H+ [periplasm] -> H+ [cytosol] + L-Arginine [periplasm] | several | - | WP_003933953.1 | -
ASO4rt2rpp: Arsenate reversible transport via symport (periplasm) | H+ [periplasm] + Arsenate [periplasm] <-> Arsenate [cytosol] + H+ [cytosol] | several | - | - | -
ASO4t4pp: Arsenate transporter via sodium antiport (periplasm) | Arsenate [cytosol] + Sodium [periplasm] -> Sodium [cytosol] + Arsenate [periplasm] | several | - | WP_040542486.1 | -
LYSabcpp: L-lysine transport via ABC system (periplasm) | ATP [cytosol] + H2O [cytosol] + L-Lysine [periplasm] -> ADP [cytosol] + H+ [cytosol] + L-Lysine [cytosol] + Phosphate [cytosol] | several | 3.6.3.21 | WP_003931904.1 and WP_081529025.1 | -
LYSt3pp: L-lysine transport out via proton antiport (cytoplasm to periplasm) | L-Lysine [cytosol] + H+ [periplasm] -> H+ [cytosol] + L-Lysine [periplasm] | several | - | WP_003933953.1 | -
THRabcpp: L-threonine transport via ABC system (periplasm) | ATP [cytosol] + H2O [cytosol] + L-Threonine [periplasm] -> ADP [cytosol] + H+ [cytosol] + Phosphate [cytosol] + L-Threonine [cytosol] | several | - | WP_003931917.1 and WP_003931918.1 and WP_003933347.1 and WP_040542162.1 and WP_040542165.1 | -
THRt2pp: L-threonine efflux transport via proton antiport (periplasm) | L-Threonine [cytosol] + H+ [periplasm] -> H+ [cytosol] + L-Threonine [periplasm] | several | - | WP_003931453.1 or WP_003932610.1 or WP_081529153.1 | -